Pyridoxal 5'-phosphate salvage in Aggregatimonas sangjinii

Class: Cofactor metabolism. Proteins placed by automatic annotation (unreviewed entries).

Sub-pathway: pyridoxal 5'-phosphate from pyridoxine 5'-phosphate
Step 1 of 1: pyridoxal 5'-phosphate synthase (EC 1.4.3.5). Genes: pdxH (FGM00_04400, A0A5B7SPR9)
  pyridoxine 5'-phosphate + O2 = pyridoxal 5'-phosphate + H2O2 [RHEA:15149]
  pyridoxamine 5'-phosphate + O2 + H2O = pyridoxal 5'-phosphate + H2O2 + NH4(+) [RHEA:15817]
